(S)-3-hydroxy-3-methylglutaryl-CoA degradation in Pocillopora damicornis

Class: Metabolic intermediate metabolism. Proteins placed by automatic annotation (unreviewed entries).

Sub-pathway: acetoacetate from (S)-3-hydroxy-3-methylglutaryl-CoA
Step 1 of 1: hydroxymethylglutaryl-CoA lyase (EC 4.1.3.4). Genes: pdam_00011292 (A0A3M6TR69)
  (3S)-3-hydroxy-3-methylglutaryl-CoA = acetoacetate + acetyl-CoA [RHEA:24404]
